Pectin degradation in Latilactobacillus fuchuensis

Class: Glycan metabolism. Proteins placed by automatic annotation (unreviewed entries).

Sub-pathway: 2-dehydro-3-deoxy-D-gluconate from pectin
Step 4 of 5: 5-dehydro-4-deoxy-D-glucuronate isomerase (EC 5.3.1.17). Genes: kduI (LFUMFP_210098, A0A2N9DUV7)
  5-dehydro-4-deoxy-D-glucuronate = 3-deoxy-D-glycero-2,5-hexodiulosonate [RHEA:23896]
